Organism: Vanilla planifolia
Source: MapMan bin assignment (PLAZA 5.0)

Genes assigned to this bin (4):
HPP92_000531, HPP92_005246, HPP92_007685, HPP92_023994

MapMan bin: Cellular respiration > glycolysis > cytosolic glycolysis > phosphofructokinase activities > ATP-dependent phosphofructokinase
Identifier: 2.1.1.1.1
Parent bin: Cellular respiration > glycolysis > cytosolic glycolysis > phosphofructokinase activities
